Ubiquinone and other terpenoid-quinone biosynthesis in Borreliella bissettiae DN127
Subsystem of KBase model GCF_000222305.1, a genome-scale metabolic model of Borreliella bissettiae DN127. It holds 12 reactions.
The model file names no subsystems; reactions are grouped by the subsystem or pathway that their identifiers have in BiGG, VMH, KEGG or MetaCyc, so a group may be only a fragment of its pathway.

reaction | equation | compartment | EC | gene rule | PMID
rxn03397_c0 | S-Adenosyl-L-methionine + 2-Octaprenyl-6-methoxy-1,4-benzoquinone => S-Adenosyl-homocysteine + H+ + 2-Octaprenyl-3-methyl-6-methoxy-1,4-benzoquinone | cytosol | 2.1.1.201 | - | -
rxn04139_c0: 2-Octaprenyl-3-methyl-6-methoxy-1,4-benzoquinone ,NADPH2:oxygen oxidoreductase | NADPH + O2 + H+ + 2-Octaprenyl-3-methyl-6-methoxy-1,4-benzoquinone => H2O + NADP + 2-Octaprenyl-3-methyl-5-hydroxy-6-methoxy-1,4-benzoquinone | cytosol | 1.14.13.- | - | -
rxn11946_c0: 3-demethylubiquinone-9 3-o-methyltransferase | S-Adenosyl-L-methionine + 2-Octaprenyl-3-methyl-5-hydroxy-6-methoxy-1,4-benzoquinone => S-Adenosyl-homocysteine + H+ + Ubiquinone-8 | cytosol | 2.1.1.64 | - | -
rxn03893_c0: all-trans-octaprenyl-diphosphate:4-hydroxybenzoate 3-octaprenyltransferase | 4-Hydroxybenzoate + Farnesylfarnesylgeraniol => PPi + H+ + 3-Octaprenyl-4-hydroxybenzoate | cytosol | 2.5.1.-, 2.5.1.39 | - | -
rxn03393_c0: 3-octaprenyl-4-hydroxybenzoate carboxy-lyase | H+ + 3-Octaprenyl-4-hydroxybenzoate => CO2 + 2-Octaprenylphenol | cytosol | 4.1.1.- | - | -
rxn02832_c0: (1R,6R)-6-hydroxy-2-succinylcyclohexa-2,4-diene-1-carboxylate hydrolyase (2-succinylbenzoate-forming) | SHCHC => H2O + Succinylbenzoate | cytosol | 4.2.1.113 | - | -
rxn02831_c0: O-Succinylbenzoate:CoA ligase (AMP-forming) | ATP + CoA + Succinylbenzoate => PPi + AMP + H+ + Succinylbenzoyl-CoA | cytosol | 6.2.1.26 | - | -
rxn02898_c0: O-Succinylbenzoyl-CoA 1,4-dihydroxy-2-naphthoate-lyase | Succinylbenzoyl-CoA => CoA + 1-4-Dihydroxy-2-naphthoate | cytosol | 4.1.3.36 | - | -
rxn01611_c0: trans-cinnamate,NADPH:oxygen oxidoreductase (4-hydroxylating) | H2O + NADP + 4-Coumarate => NADPH + O2 + H+ + (E)-Cinnamate | cytosol | 1.14.13.11 | - | -
rxn00966_c0: chorismate pyruvate-lyase (4-hydroxybenzoate-forming) | Pyruvate + 4-Hydroxybenzoate => Chorismate | cytosol | 4.1.3.40 | - | -
rxn01258_c0: Chorismate hydroxymutase | Chorismate => Isochorismate | cytosol | 5.4.4.2, 5.4.99.6 | - | -
rxn03395_c0: S-adenosyl-L-methionine:3-(all-trans-octaprenyl)benzene-1,2-diol 2-O-methyltransferase | S-Adenosyl-L-methionine + 2-Octaprenyl-6-hydroxyphenol => S-Adenosyl-homocysteine + H+ + 2-Octaprenyl-6-methoxyphenol | cytosol | 2.1.1.222 | - | -